FHL3: predicted functional interactions
Reactome functional interaction network. Organism: Homo sapiens.

- FHL3 has a predicted functional interaction (classifier score) with CAPZB (0.88).